# Phytohormone action > gibberellin > modification and degradation > gibberellin-A12 hydration enzyme (GAS2)

Organism: Brassica oleracea
Source: MapMan bin assignment (PLAZA 5.0)

Genes assigned to this bin (2):
- BolC4t22793H
- BolC4t28035H

Identifier: 11.6.3.3
Parent bin: Phytohormone action > gibberellin > modification and degradation
